Reactions with no subsystem in Methylocystis sp. (strain SC2)
Subsystem of Path2Models BMID000000142642, a genome-scale metabolic model of Methylocystis sp. (strain SC2). It holds 19 reactions and 44 genes.

1. succinate:acceptor oxidoreductase (MNXR56677_i), EC 1.3.99.1
   AH2 + fumarate(2-) <=> succinate(2-) + an oxidized electron acceptor  (intracellular)
   Genes: BN69_3217 or BN69_3218 or BN69_3219 or BN69_3220

2. O3-acetyl-L-serine:thiosulfate 2-amino-2-carboxyethyltransferase (reducing, L-cysteine-forming) (MNXR15807_i), EC 2.5.1.47, 2.5.1.49, 4.2.99.8
   H(+) + thioredoxin + trioxidosulfanidosulfate(1-) + O-acetyl-L-serine zwitterion <=> thioredoxin disulfide + acetate + L-cysteine zwitterion + HSO(3)(-)  (intracellular)
   Genes: BN69_0281 or BN69_0365 or BN69_2993

3. citrate oxaloacetate-lyase (forming acetate from the pro-S carboxymethyl group of citrate) (MNXR1171_i), EC 4.1.3.6
   citrate <=> acetate + oxaloacetate  (intracellular)
   Genes: BN69_2152 or BN69_0037

4. Cystathionine L-homocysteine-lyase (deaminating) (MNXR14767_i), EC 4.4.1.8
   H2O + cystathionine <=> homocysteine zwitterion + NH4(+) + pyruvate  (intracellular)
   Genes: BN69_0206

5. 2-Acetolactate pyruvate-lyase (carboxylating) (MNXR56370_i), EC 2.2.1.6
   pyruvate + 2-Hydroxyethyl-ThPP <=> H(+) + 2-acetyllactate + Thiamine diphosphate  (intracellular)
   Genes: BN69_1936 or BN69_1937 or BN69_2732

6. pyruvate:NAD+ 2-oxidoreductase (CoA-acetylating) (MNXR4132_i), EC 1.2.1.-, 1.2.1.51, 1.2.4.1, 1.8.1.4, 2.3.1.12
   CoA + pyruvate + NAD(+) <=> NADH(2-) + CO(2) + acetyl-CoA(4-)  (intracellular)
   Genes: BN69_0322 or BN69_0323 or BN69_0324 or BN69_0961 or BN69_0996 or BN69_0997 or BN69_0998 or BN69_2982

7. Acetyl-CoA:carbon-dioxide ligase (ADP-forming) (MNXR48676_i), EC 6.4.1.2
   acetyl-CoA(4-) + Carboxybiotin-carboxyl-carrier protein <=> malonyl-CoA(5-) + Holo-[carboxylase]  (intracellular)
   Genes: BN69_1041 or BN69_3112 or BN69_3274 or BN69_3275

8. biotin-carboxyl-carrier-protein:carbon-dioxide ligase (ADP-forming) (MNXR48675_i), EC 6.3.4.14
   ATP + bicarbonate + Holo-[carboxylase] <=> Carboxybiotin-carboxyl-carrier protein + ADP + phosphate  (intracellular)
   Genes: BN69_3274 or BN69_1041 or BN69_3112 or BN69_3275

9. 2-Oxoglutarate dehydrogenase complex (MNXR595_i), EC 1.2.1.52, 1.2.4.2, 1.8.1.4, 2.3.1.61
   CoA + 2-oxoglutarate + NAD(+) <=> NADH(2-) + CO(2) + succinyl-CoA(5-)  (intracellular)
   Genes: BN69_0961 or BN69_1991 or BN69_1992 or BN69_2982

10. 2-oxoglutarate:[dihydrolipoyllysine-residue succinyltransferase]-lipoyllysine 2-oxidoreductase (decarboxylating, acceptor-succinylating) (MNXR48458_i), EC 1.2.4.2
   2 H(+) + 2-oxoglutarate + Enzyme N6-(lipoyl)lysine <=> CO(2) + [Dihydrolipoyllysine-residue succinyltransferase] S-succinyldihydrolipoyllysine  (intracellular)
   Genes: BN69_0961 or BN69_1991 or BN69_1992 or BN69_2982

11. R09094 (MNXR55423_i)
   H(+) + formate <=> CO(2) + H2  (intracellular)
   Genes: BN69_1448 or BN69_1450 or BN69_1451 or BN69_1452

12. RXN-13158.c (MNXR5662_i), EC 1.1.1.85
   NAD(+) + (2R,3S)-3-isopropylmalate(2-) <=> NADH(2-) + CO(2) + 4-methyl-2-oxopentanoate  (intracellular)
   Genes: BN69_2518

13. L-Histidinol:NAD+ oxidoreductase (MNXR2968_i), EC 1.1.1.23
   3 H(+) + 2 NADH(2-) + L-histidine zwitterion <=> L-histidinol(1+) + H2O + 2 NAD(+)  (intracellular)
   Genes: BN69_3463

14. citrate hydroxymutase (MNXR30608_i), EC 4.2.1.3
   isocitrate(3-) <=> citrate  (intracellular)
   Genes: BN69_2108

15. methanol:hydrogen-peroxide oxidoreductase (MNXR4427_i), EC 1.11.1.21, 1.11.1.6, 1.11.1.7
   2 H2O + formaldehyde <=> methanol + hydrogen peroxide  (intracellular)
   Genes: BN69_2573 or BN69_2571 or BN69_2572 or BN69_2576 or BN69_2577 or BN69_2578 or BN69_2579

16. 3-isopropylmalate dehydratase (MNXR6217_i), EC 4.2.1.33
   (2S)-2-isopropylmalate(2-) <=> (2R,3S)-3-isopropylmalate(2-)  (intracellular)
   Genes: BN69_0044 or BN69_2199

17. BIOMASS_REACTION
   glycine + L-tyrosine zwitterion + L-aspartate(1-) + L-lysinium(1+) + L-threonine zwitterion + L-isoleucine zwitterion + L-leucine zwitterion + L-valine zwitterion + L-argininium(1+) + L-asparagine zwitterion + glutamate(1-) + L-glutamine zwitterion + L-proline + L-histidine zwitterion + L-alanine zwitterion + L-serine + L-cysteine zwitterion + L-methionine zwitterion + L-phenylalanine + L-tryptophan zwitterion + AMP + GMP(3-) + CMP + UMP(2-) + dAMP + dGMP(2-) + dCMP(2-) + dTMP + glycogen + ATP => ADP + phosphate + biomass  (biomass)

18. R07465 (MNXR17319_i)
   2-iminoacetate + C15815 + L-tyrosine zwitterion <=> 4-methyl-5-(2-phosphonatooxyethyl)thiazole(2-)  (intracellular)
   Genes: BN69_2276

19. R07464 (MNXR17318_i)
   4-methyl-5-(2-phosphonatooxyethyl)thiazole(2-) <=> C15815 + 1-deoxy-D-xylulose 5-phosphate(2-) + L-tyrosine zwitterion  (intracellular)
   Genes: BN69_2276

Genes: BN69_3217, BN69_3218, BN69_3219, BN69_3220, BN69_2152, BN69_0037, BN69_3274, BN69_1041, BN69_3112, BN69_3275, BN69_0281, BN69_0365, BN69_2993, BN69_1936, BN69_1937, BN69_2732, BN69_2276, BN69_0206, BN69_2108, BN69_2573, BN69_2571, BN69_2572, BN69_2576, BN69_2577, BN69_2578, BN69_2579, BN69_0322, BN69_0323, BN69_0324, BN69_0961, BN69_0996, BN69_0997, BN69_0998, BN69_2982, BN69_1991, BN69_1992, BN69_1448, BN69_1450, BN69_1451, BN69_1452, BN69_2518, BN69_0044, BN69_2199, BN69_3463